Target: Fos
Organism: Rattus norvegicus (translated from human by orthology)
Evidence: text mining, prediction, high-throughput screens or automatic expansion of pathway diagrams; not curated as such by hand
Identifier: P12841
Protein name: Protein c-Fos

Text-mined or predicted regulation:
1. Cdk2 acts on Fos [NetworKIN; PMID 17570479]
2. Egf acts on Fos [REACH; PMID 10411321]
3. Fn1 acts on Fos [REACH; PMID 24342046]
4. Hdac4 (Histone deacetylase 4) acts on Fos [Sparser; PMID 22658415]
5. Myc (Myc proto-oncogene protein) induces transcription of Fos [ExTRI, GEREDB; PMID 12571228, 15681429, 2139817, 3102606, 7523372, 8909793]
6. A0A0G2JSI8 induces transcription of Fos [ExTRI, GEREDB, TFactS, DoRothEA confidence D; PMID 14614224, 8798722, 9357832]
7. Nr0b2 (Nuclear receptor subfamily 0 group B member 2) induces transcription of Fos [ExTRI, GEREDB; PMID 12571228, 19509248, 9452499]
8. Ppara (Peroxisome proliferator-activated receptor alpha) represses transcription of Fos [GEREDB; PMID 17360982, 18754816]
9. Rara induces transcription of Fos [GEREDB; PMID 19546303, 9507016]
10. A6JNM5 induces transcription of Fos [ExTRI; PMID 20155458]
11. A6K9B6 induces transcription of Fos [GEREDB; PMID 19729595]
12. Neurod1 (Neurogenic differentiation factor 1) induces transcription of Fos [ExTRI, GEREDB; PMID 17254333]
13. Pgr represses transcription of Fos [GEREDB; PMID 12080023]
14. Rel induces transcription of Fos [GEREDB; PMID 9566919]
15. Smad3 (SMAD family member 3) induces transcription of Fos [GEREDB; PMID 9732876]
16. Taf1 induces transcription of Fos [ExTRI; PMID 15870300]
17. Tgfb1i1 induces transcription of Fos [ExTRI; PMID 12445807]
18. Ybx3 represses transcription of Fos [ExTRI, GEREDB; PMID 17934523]
19. Transcription factors without a cited paper, each regulates transcription of Fos: A0A0A0MY02 [HOCOMOCO, ReMap, DoRothEA confidence C]; A0A8I5ZMQ8, E2f4, Epas1, Foxa1, Foxp1, Gata2, Hnf4a, Prdm14, Tfap2c, Zfp263 [PAZAR, DoRothEA confidence D]; Cebpd, Foxp2, Nr1h2, Snapc4, Sp4, Usf2, Zfp318 [ReMap, DoRothEA confidence D]; Ep300, Jund, Kat2a, Taf7 [ENCODE-proximal]; Etv4, Nfkb1 [RegNetwork, TRED, DoRothEA confidence D]; F7FAC1, Tcf3 [FANTOM4, DoRothEA confidence D]
20. Phosphorylation at Ser32 by Fos [REACH; PMID 17018293]; Fn1 [REACH; PMID 24342046]
21. Phosphorylation at Ser133 by Egf [REACH; PMID 10411321]
22. Phosphorylation at Thr232 by D4A5V8 [KEA; PMID 17570479]; Fos [REACH; PMID 17018293]
23. Phosphorylation at Thr325 by D4A5V8 [KEA; PMID 17570479]; Hdac4 [Sparser; PMID 22658415]
24. Phosphorylation at Thr331 by D4A5V8 [KEA; PMID 17570479]; Cdk2 [KEA; PMID 17570479]
25. Phosphorylation at Ser362 by Prkca [KEA; PMID 17570479]